Translesion synthesis by Y family DNA polymerases bypasses lesions on DNA template

Organism: Sus scrofa
Source: Reactome R-SSC-110313; GO: translesion synthesis (GO:0019985)

Inferred computationally, by protein orthology, from the curated human pathway; names of forms and residue numbers follow that pathway's proteins.

References, PMID: 10856253, 24716551, 10583946

Parent pathway: DNA Damage Bypass
Sub-pathways:
- Translesion Synthesis by POLH
- Translesion synthesis by POLI
- Translesion synthesis by REV1
- Translesion synthesis by POLK
- Termination of translesion DNA synthesis

Participating genes (sub-pathways included) (38): ISG15, MAD2L2, NPLOC4, PCLAF, PCNA, POLD1, POLD2, POLD3, POLD4, POLE, POLE2, POLE3, POLE4, POLH, POLI, POLK, RCHY1, REV1, REV3L, RFC1, RFC2, RFC3, RFC4, RFC5, RPA1, RPA2, RPA3, RPS27A, SPRTN, TRIM25, UBA52, UBA7, UBC, UBE2L6, UFD1, USP10, USP43, VCP